L-methionine biosynthesis via de novo pathway in Geodermatophilus telluris

Class: Amino-acid biosynthesis. Proteins placed by automatic annotation (unreviewed entries).

Sub-pathway: L-homoserine from L-aspartate
Step 1 of 3: aspartate kinase (EC 2.7.2.4). Genes: SAMN05660690_1335 (A0A1G6LDQ4)
  L-aspartate + ATP = 4-phospho-L-aspartate + ADP [RHEA:23776]
Step 2 of 3: aspartate-semialdehyde dehydrogenase (EC 1.2.1.11). Genes: asd (SAMN05660690_1336, A0A1G6LEG3)
  L-aspartate 4-semialdehyde + phosphate + NADP(+) = 4-phospho-L-aspartate + NADPH + H(+) [RHEA:24284]
Step 3 of 3: homoserine dehydrogenase (EC 1.1.1.3). Genes: SAMN05660690_0216 (A0A1G6I6F4)
  L-homoserine + NAD(+) = L-aspartate 4-semialdehyde + NADH + H(+) [RHEA:15757]
  L-homoserine + NADP(+) = L-aspartate 4-semialdehyde + NADPH + H(+) [RHEA:15761]

Sub-pathway: L-methionine from L-homocysteine (MetH route)
Step 1 of 1: methionine synthase (EC 2.1.1.13). Genes: SAMN05660690_3856 (A0A1G6TH03)
  (6S)-5-methyl-5,6,7,8-tetrahydrofolate + L-homocysteine = (6S)-5,6,7,8-tetrahydrofolate + L-methionine [RHEA:11172]

Sub-pathway: O-acetyl-L-homoserine from L-homoserine
Step 1 of 1: homoserine O-acetyltransferase (EC 2.3.1.31). Genes: metXA (SAMN05660690_0918, A0A1G6JQD4)
  L-homoserine + acetyl-CoA = O-acetyl-L-homoserine + CoA [RHEA:13701]
